Regulon: Zpz_sc00103.1.g00570.1.am.mk targets
Species: Zoysia pacifica
Database: PlantRegMap
Method: promoter motif matches that lie in conserved elements or pass the FunTFBS conservation filter

Targets with a functional binding site (FunTFBS) (93):
Zpz_sc00300.1.g00300.1.am.mk, Zpz_sc00550.1.g00050.1.sm.mkhc, Zpz_sc00795.1.g00020.1.am.mk, Zpz_sc00020.1.g00510.1.am.mk, Zpz_sc00719.1.g00070.1.am.mk, Zpz_sc03319.1.g00100.1.am.mk, Zpz_sc00046.1.g00580.1.sm.mkhc, Zpz_sc03645.1.g00020.1.am.mk, Zpz_sc00576.1.g00070.1.am.mk, Zpz_sc01094.1.g00110.1.sm.mk, Zpz_sc00300.1.g00290.1.am.mk, Zpz_sc02060.1.g00080.1.sm.mk, Zpz_sc01145.1.g00220.1.sm.mkhc, Zpz_sc02114.1.g00070.1.am.mk, Zpz_sc01203.1.g00010.1.am.mk, Zpz_sc05089.1.g00010.1.sm.mkhc, Zpz_sc01238.1.g00100.1.am.mk, Zpz_sc03478.1.g00050.1.am.mk, Zpz_sc03823.1.g00030.1.am.mk, Zpz_sc04418.1.g00020.1.sm.mkhc, Zpz_sc00568.1.g00070.1.am.mk, Zpz_sc00802.1.g00200.1.am.mk, Zpz_sc00735.1.g00030.1.am.mk, Zpz_sc03013.1.g00040.1.sm.mkhc, Zpz_sc00193.1.g00040.1.am.mk,
Zpz_sc01146.1.g00200.1.sm.mkhc, Zpz_sc00129.1.g00260.1.am.mk, Zpz_sc01146.1.g00190.1.am.mk, Zpz_sc03667.1.g00010.1.am.mk, Zpz_sc01026.1.g00200.1.sm.mk, Zpz_sc02730.1.g00080.1.sm.mk, Zpz_sc00514.1.g00170.1.am.mk, Zpz_sc03459.1.g00010.1.sm.mkhc, Zpz_sc01829.1.g00150.1.am.mk, Zpz_sc01382.1.g00090.1.sm.mkhc, Zpz_sc00277.1.g00100.1.sm.mkhc, Zpz_sc03381.1.g00020.1.sm.mk, Zpz_sc01331.1.g00290.1.am.mk, Zpz_sc01405.1.g00160.1.sm.mk, Zpz_sc02173.1.g00010.1.am.mk, Zpz_sc01084.1.g00180.1.am.mk, Zpz_sc01238.1.g00090.1.am.mkhc, Zpz_sc01403.1.g00100.1.am.mk, Zpz_sc00504.1.g00020.1.sm.mkhc, Zpz_sc04239.1.g00020.1.am.mk, Zpz_sc00034.1.g00810.1.am.mk, Zpz_sc00030.1.g00370.1.sm.mk, Zpz_sc01553.1.g00060.1.sm.mk, Zpz_sc00002.1.g01440.1.am.mk, Zpz_sc00057.1.g00140.1.am.mk,
Zpz_sc00692.1.g00060.1.am.mkhc, Zpz_sc03988.1.g00060.1.am.mkhc, Zpz_sc00134.1.g00090.1.am.mk, Zpz_sc01047.1.g00040.1.am.mkhc, Zpz_sc00633.1.g00370.1.am.mk, Zpz_sc00525.1.g00020.1.sm.mkhc, Zpz_sc01728.1.g00090.1.am.mk, Zpz_sc02083.1.g00050.1.sm.mk, Zpz_sc01115.1.g00050.1.sm.mk, Zpz_sc02089.1.g00040.1.am.mk, Zpz_sc00341.1.g00220.1.sm.mk, Zpz_sc00167.1.g00300.1.am.mk, Zpz_sc00859.1.g00100.1.am.mk, Zpz_sc03410.1.g00030.1.am.mk, Zpz_sc02374.1.g00040.1.am.mk, Zpz_sc01946.1.g00040.1.sm.mkhc, Zpz_sc00045.1.g00740.1.am.mk, Zpz_sc02937.1.g00090.1.sm.mkhc, Zpz_sc00031.1.g00680.1.am.mk, Zpz_sc02395.1.g00130.1.sm.mk, Zpz_sc03573.1.g00010.1.am.mkhc, Zpz_sc02060.1.g00070.1.am.mk, Zpz_sc00931.1.g00090.1.am.mk, Zpz_sc01187.1.g00050.1.am.mk, Zpz_sc00491.1.g00240.1.am.mk,
Zpz_sc01648.1.g00010.1.am.mk, Zpz_sc00644.1.g00080.1.am.mk, Zpz_sc00771.1.g00020.1.am.mk, Zpz_sc04302.1.g00040.1.am.mk, Zpz_sc00018.1.g00100.1.am.mk, Zpz_sc00269.1.g00030.1.am.mk, Zpz_sc01001.1.g00010.1.sm.mk, Zpz_sc02446.1.g00140.1.am.mk, Zpz_sc00120.1.g00530.1.sm.mk, Zpz_sc01006.1.g00020.1.am.mk, Zpz_sc00424.1.g00090.1.sm.mk, Zpz_sc00424.1.g00080.1.am.mk, Zpz_sc01212.1.g00040.1.sm.mkhc, Zpz_sc01036.1.g00110.1.am.mk, Zpz_sc00579.1.g00060.1.am.mk, Zpz_sc02337.1.g00060.1.am.mk, Zpz_sc01553.1.g00050.1.sm.mkhc, Zpz_sc02333.1.g00070.1.sm.mk

Targets with a motif in a conserved element (171):
Zpz_sc00013.1.g00320.1.am.mk, Zpz_sc00016.1.g00870.1.sm.mkhc, Zpz_sc00025.1.g00260.1.sm.mkhc, Zpz_sc00034.1.g00570.1.am.mk, Zpz_sc00045.1.g00140.1.am.mk, Zpz_sc00046.1.g00220.1.sm.mk, Zpz_sc00047.1.g00540.1.am.mk, Zpz_sc00048.1.g00480.1.sm.mkhc, Zpz_sc00049.1.g00100.1.sm.mkhc, Zpz_sc00051.1.g00100.1.sm.mk, Zpz_sc00053.1.g00360.1.sm.mkhc, Zpz_sc00071.1.g00130.1.am.mk, Zpz_sc00091.1.g00270.1.sm.mkhc, Zpz_sc00091.1.g00280.1.sm.mk, Zpz_sc00095.1.g00220.1.am.mk, Zpz_sc00097.1.g00810.1.am.mk, Zpz_sc00098.1.g00190.1.am.mk, Zpz_sc00106.1.g00150.1.am.mk, Zpz_sc00109.1.g00700.1.am.mk, Zpz_sc00117.1.g00230.1.sm.mk, Zpz_sc00121.1.g00420.1.sm.mk, Zpz_sc00121.1.g00430.1.sm.mkhc, Zpz_sc00121.1.g00440.1.sm.mk, Zpz_sc00124.1.g00160.1.sm.mkhc, Zpz_sc00125.1.g00330.1.am.mk,
Zpz_sc00142.1.g00200.1.am.mk, Zpz_sc00146.1.g00150.1.sm.mkhc, Zpz_sc00159.1.g00110.1.sm.mk, Zpz_sc00172.1.g00040.1.am.mk, Zpz_sc00176.1.g00100.1.sm.mk, Zpz_sc00190.1.g00280.1.sm.mkhc, Zpz_sc00194.1.g00220.1.am.mk, Zpz_sc00200.1.g00100.1.sm.mk, Zpz_sc00209.1.g00020.1.am.mk, Zpz_sc00235.1.g00570.1.sm.mk, Zpz_sc00238.1.g00470.1.am.mk, Zpz_sc00244.1.g00180.1.am.mk, Zpz_sc00275.1.g00210.1.sm.mkhc, Zpz_sc00277.1.g00440.1.am.mk, Zpz_sc00284.1.g00010.1.am.mk, Zpz_sc00292.1.g00160.1.sm.mkhc, Zpz_sc00294.1.g00220.1.am.mk, Zpz_sc00301.1.g00080.1.am.mkhc, Zpz_sc00315.1.g00090.1.am.mk, Zpz_sc00315.1.g00270.1.sm.mkhc, Zpz_sc00315.1.g00340.1.sm.mk, Zpz_sc00356.1.g00130.1.sm.mk, Zpz_sc00363.1.g00400.1.am.mkhc, Zpz_sc00385.1.g00170.1.am.mk, Zpz_sc00399.1.g00280.1.am.mk,
Zpz_sc00413.1.g00150.1.am.mk, Zpz_sc00413.1.g00160.1.sm.mkhc, Zpz_sc00425.1.g00080.1.sm.mk, Zpz_sc00426.1.g00040.1.sm.mkhc, Zpz_sc00426.1.g00310.1.am.mk, Zpz_sc00438.1.g00300.1.am.mk, Zpz_sc00450.1.g00020.1.sm.mk, Zpz_sc00459.1.g00010.1.am.mk, Zpz_sc00459.1.g00090.1.sm.mkhc, Zpz_sc00480.1.g00130.1.am.mk, Zpz_sc00483.1.g00250.1.am.mk, Zpz_sc00483.1.g00260.1.am.mkhc, Zpz_sc00496.1.g00220.1.sm.mkhc, Zpz_sc00502.1.g00070.1.am.mk, Zpz_sc00506.1.g00160.1.sm.mkhc, Zpz_sc00545.1.g00100.1.am.mk, Zpz_sc00555.1.g00160.1.am.mk, Zpz_sc00576.1.g00040.1.sm.mkhc, Zpz_sc00586.1.g00210.1.am.mkhc, Zpz_sc00588.1.g00310.1.am.mk, Zpz_sc00606.1.g00290.1.sm.mkhc, Zpz_sc00627.1.g00270.1.am.mk, Zpz_sc00629.1.g00160.1.am.mkhc, Zpz_sc00665.1.g00150.1.sm.mk, Zpz_sc00767.1.g00050.1.sm.mkhc,
Zpz_sc00785.1.g00110.1.am.mk, Zpz_sc00797.1.g00070.1.es.mkhc, Zpz_sc00821.1.g00070.1.sm.mk, Zpz_sc00821.1.g00090.1.am.mk, Zpz_sc00829.1.g00060.1.sm.mk, Zpz_sc00918.1.g00140.1.sm.mkhc, Zpz_sc00928.1.g00030.1.am.mk, Zpz_sc00940.1.g00100.1.sm.mkhc, Zpz_sc00943.1.g00160.1.sm.mkhc, Zpz_sc00944.1.g00060.1.sm.mkhc, Zpz_sc00944.1.g00070.1.sm.mk, Zpz_sc00945.1.g00070.1.sm.mkhc, Zpz_sc00947.1.g00040.1.am.mk, Zpz_sc00948.1.g00050.1.sm.mkhc, Zpz_sc00970.1.g00160.1.am.mkhc, Zpz_sc00986.1.g00080.1.sm.mk, Zpz_sc01008.1.g00200.1.am.mk, Zpz_sc01022.1.g00180.1.am.mk, Zpz_sc01051.1.g00070.1.am.mk, Zpz_sc01069.1.g00130.1.am.mk, Zpz_sc01080.1.g00200.1.sm.mkhc, Zpz_sc01093.1.g00160.1.am.mk, Zpz_sc01115.1.g00040.1.sm.mk, Zpz_sc01141.1.g00150.1.am.mk, Zpz_sc01203.1.g00040.1.am.mk,
Zpz_sc01220.1.g00080.1.am.mk, Zpz_sc01243.1.g00040.1.am.mk, Zpz_sc01263.1.g00150.1.am.mk, Zpz_sc01278.1.g00140.1.sm.mk, Zpz_sc01280.1.g00070.1.am.mk, Zpz_sc01282.1.g00240.1.am.mk, Zpz_sc01285.1.g00070.1.sm.mk, Zpz_sc01289.1.g00180.1.sm.mk, Zpz_sc01324.1.g00090.1.am.mk, Zpz_sc01324.1.g00100.1.am.mk, Zpz_sc01329.1.g00110.1.sm.mkhc, Zpz_sc01346.1.g00120.1.am.mk, Zpz_sc01382.1.g00160.1.sm.mkhc, Zpz_sc01451.1.g00050.1.am.mkhc, Zpz_sc01453.1.g00060.1.sm.mkhc, Zpz_sc01483.1.g00170.1.es.mkhc, Zpz_sc01606.1.g00160.1.am.mk, Zpz_sc01619.1.g00110.1.sm.mkhc, Zpz_sc01705.1.g00030.1.sm.mk, Zpz_sc01762.1.g00150.1.sm.mk, Zpz_sc01793.1.g00130.1.am.mk, Zpz_sc01799.1.g00090.1.am.mk, Zpz_sc01823.1.g00040.1.sm.mkhc, Zpz_sc01823.1.g00050.1.am.mk, Zpz_sc01952.1.g00120.1.am.mk,
Zpz_sc01978.1.g00010.1.am.mk, Zpz_sc02028.1.g00100.1.sm.mkhc, Zpz_sc02106.1.g00050.1.am.mk, Zpz_sc02186.1.g00020.1.am.mk, Zpz_sc02282.1.g00030.1.sm.mk, Zpz_sc02306.1.g00020.1.am.mk, Zpz_sc02326.1.g00040.1.sm.mkhc, Zpz_sc02326.1.g00050.1.am.mk, Zpz_sc02349.1.g00010.1.am.mk, Zpz_sc02370.1.g00030.1.am.mk, Zpz_sc02442.1.g00130.1.am.mk, Zpz_sc02505.1.g00070.1.am.mk, Zpz_sc02520.1.g00040.1.am.mk, Zpz_sc02565.1.g00020.1.sm.mk, Zpz_sc02572.1.g00030.1.am.mk, Zpz_sc02689.1.g00010.1.am.mk, Zpz_sc02741.1.g00010.1.am.mk, Zpz_sc02914.1.g00050.1.am.mkhc, Zpz_sc02934.1.g00020.1.am.mk, Zpz_sc02946.1.g00060.1.am.mk, Zpz_sc02982.1.g00040.1.am.mk, Zpz_sc02988.1.g00030.1.am.mk, Zpz_sc03032.1.g00090.1.sm.mk, Zpz_sc03074.1.g00070.1.sm.mkhc, Zpz_sc03170.1.g00060.1.am.mk,
Zpz_sc03333.1.g00020.1.am.mk, Zpz_sc03358.1.g00030.1.am.mk, Zpz_sc03461.1.g00020.1.am.mkhc, Zpz_sc03463.1.g00010.1.sm.mk, Zpz_sc03483.1.g00010.1.am.mk, Zpz_sc03486.1.g00030.1.am.mkhc, Zpz_sc03526.1.g00080.1.sm.mk, Zpz_sc03534.1.g00040.1.sm.mk, Zpz_sc03593.1.g00030.1.sm.mkhc, Zpz_sc03603.1.g00050.1.sm.mkhc, Zpz_sc03711.1.g00040.1.am.mk, Zpz_sc03713.1.g00030.1.am.mk, Zpz_sc04358.1.g00010.1.am.mk, Zpz_sc04428.1.g00010.1.sm.mk, Zpz_sc04527.1.g00010.1.am.mk, Zpz_sc04772.1.g00010.1.am.mk, Zpz_sc04818.1.g00010.1.am.mkhc, Zpz_sc04832.1.g00020.1.am.mkhc, Zpz_sc05141.1.g00020.1.am.mk, Zpz_sc05368.1.g00010.1.sm.mk, Zpz_sc05425.1.g00010.1.am.mk
